UDP-alpha-D-glucuronate biosynthesis in Maribacter ulvicola

Class: Nucleotide-sugar biosynthesis. Proteins placed by automatic annotation (unreviewed entries).

Sub-pathway: UDP-alpha-D-glucuronate from UDP-alpha-D-glucose
Step 1 of 1: UDP-glucose 6-dehydrogenase (EC 1.1.1.22). Genes: SAMN05421797_103136 (A0A1N6VI36)
  UDP-alpha-D-glucose + 2 NAD(+) + H2O = UDP-alpha-D-glucuronate + 2 NADH + 3 H(+) [RHEA:23596]
